Fc gamma R-mediated phagocytosis - Puma concolor (puma)
KEGG pathway pcoo04666
Organism: Puma concolor (puma) (Eukaryotes > Animals > Mammals > Carnivora)
Derived from the reference map by orthology, which does not show that the pathway is active here.
Class: Organismal Systems > Immune system

[Interactions and regulation (reference wiring, genes placed by orthology)]
- PTPRC activates HCK/LYN by dephosphorylation.
- HCK/LYN activates FCGR1A, FCGR3A and GAB2 by phosphorylation.
- GAB2 binds PIK3CD group (PIK3CD, PIK3CB, PIK3CA, PIK3R1, PIK3R3).
- PIK3CD group activates PLCG1/PLCG2 by binding.
- PIK3CD group indirectly activates the complex of DNM2 + AMPH/BIN1.
- PIK3CD group activates Phosphatidylinositol-3,4,5-trisphosphate.
- Phosphatidylinositol-3,4,5-trisphosphate binds PLCG1/PLCG2.
- Phosphatidylinositol-3,4,5-trisphosphate activates PLD1 and AKT2/AKT3.
- Phosphatidylinositol-3,4,5-trisphosphate indirectly activates MYO10.
- AKT2/AKT3 activates RPS6KB1.
- PLCG1/PLCG2 activates D-myo-Inositol 1,4,5-trisphosphate and Diacylglycerol.
- Diacylglycerol activates PRKCD/PRKCE.
- PRKCD/PRKCE activates RAF1 and PLA2G6.
- RAF1 activates MAP2K1 by phosphorylation.
- MAP2K1 activates MAPK3/MAPK1 by phosphorylation.
- MAPK3/MAPK1 activates PLA2G4B group (PLA2G4B, PLA2G4F, PLA2G4D, PLA2G4E, PLA2G4A).
- PLA2G4B group activates Arachidonate.
- PLA2G6 activates Arachidonate.
- PLD1 activates Phosphatidate.
- Phosphatidate activates PIP5K1C/PIP5K1A/PIP5K1B and PLPP2/PLPP1/PLPP3.
- PLPP2/PLPP1/PLPP3 activates Diacylglycerol.
- PIP5K1C/PIP5K1A/PIP5K1B activates 1-Phosphatidyl-D-myo-inositol 4,5-bisphosphate.
- 1-Phosphatidyl-D-myo-inositol 4,5-bisphosphate binds GSN/SCIN (indirect effect).
- 1-Phosphatidyl-D-myo-inositol 4,5-bisphosphate activates WAS.
- WAS activates ACTR2 group (ACTR2, ACTR3B, ACTR3, ARPC5, ARPC5L, ARPC4, ARPC3, ARPC1A, ARPC2).
- FCGR3A binds SYK.
- FCGR3A binds CRK/CRKL (indirect effect).
- SYK activates PIK3CD group and PLCG1/PLCG2 by phosphorylation.
- SYK indirectly activates PLD1, ARF6 and VAV1/VAV2/VAV3.
- ARF6 activates PLD1 and PIP5K1C/PIP5K1A/PIP5K1B.
- VAV1/VAV2/VAV3 activates RAC1/RAC2.
- VAV1/VAV2/VAV3 indirectly activates CDC42.
- CDC42 activates WAS.
- RAC1/RAC2 activates PIP5K1C/PIP5K1A/PIP5K1B and PAK1.
- RAC1/RAC2 indirectly activates WASF1/WASF2/WASF3 and ARF6.
- WASF1/WASF2/WASF3 activates ACTR2 group.
- PAK1 activates LIMK2 by phosphorylation.
- LIMK2 inhibits CFL1/CFL2 by phosphorylation.
- CRK/CRKL activates DOCK1 by binding.
- DOCK1 activates RAC1/RAC2.
- FCGR1A binds SYK.
- FCGR1A binds CRK/CRKL (indirect effect).
- LAT binds PIK3CD group.
- Calcium cation activates PRKCA/PRKCB/PRKCG and GSN/SCIN.
- PRKCA/PRKCB/PRKCG activates PLA2G6 and NCF1.
- ASAP1/ASAP3/ASAP2 activates ARF6.

[Genes]
- PIP5K1C (112852821): phosphatidylinositol 4-phosphate 5-kinase type-1 gamma [K00889; EC 2.7.1.68]
- PIP5K1A (112865314): LOW QUALITY PROTEIN: phosphatidylinositol 4-phosphate 5-kinase type-1 alpha [K00889; EC 2.7.1.68]
- PIP5K1B (112868560): phosphatidylinositol 4-phosphate 5-kinase type-1 beta [K00889; EC 2.7.1.68]
- PIK3CD (112848856): phosphatidylinositol 4,5-bisphosphate 3-kinase catalytic subunit delta isoform [K00922; EC 2.7.1.153]
- PIK3CB (112849397): phosphatidylinositol 4,5-bisphosphate 3-kinase catalytic subunit beta isoform [K00922; EC 2.7.1.153]
- PIK3CA (112849524): phosphatidylinositol 4,5-bisphosphate 3-kinase catalytic subunit alpha isoform [K00922; EC 2.7.1.153]
- PLPP2 (112852734): phospholipid phosphatase [K01080; EC 3.1.3.4, 3.1.3.113, 3.1.3.114, 3.1.3.115]
- PLPP1 (112861102): phospholipid phosphatase [K01080; EC 3.1.3.4, 3.1.3.113, 3.1.3.114, 3.1.3.115]
- PLPP3 (112863807): phospholipid phosphatase [K01080; EC 3.1.3.4, 3.1.3.113, 3.1.3.114, 3.1.3.115]
- PLD1 (112850438): phospholipase D1 [K01115; EC 3.1.4.4]
- PLCG1 (112869500): 1-phosphatidylinositol 4,5-bisphosphate phosphodiesterase gamma-1 [K01116; EC 3.1.4.11]
- PIK3R1 (112861619): phosphatidylinositol 3-kinase regulatory subunit alpha isoform X1 [K02649]
- PIK3R3 (112868847): phosphoinositide-3-kinase regulatory subunit alpha/beta/delta [K02649]
- PRKCA (112864470): LOW QUALITY PROTEIN: protein kinase C alpha type [K02677; EC 2.7.11.13]
- INPP5D (112867457): phosphatidylinositol-3,4,5-trisphosphate 5-phosphatase 1 [K03084; EC 3.1.3.86]
- RAF1 (112859466): RAF proto-oncogene serine/threonine-protein kinase isoform X1 [K04366; EC 2.7.11.1]
- MAP2K1 (112855545): dual specificity mitogen-activated protein kinase kinase 1 [K04368; EC 2.7.12.2]
- MAPK3 (112856394): mitogen-activated protein kinase 3 [K04371; EC 2.7.11.24]
- MAPK1 (112870302): mitogen-activated protein kinase 1 [K04371; EC 2.7.11.24]
- RAC1 (112859959): ras-related C3 botulinum toxin substrate 1 [K04392]
- CDC42 (112872162): cell division control protein 42 homolog [K04393]
- PAK1 (112865943): serine/threonine-protein kinase PAK 1 [K04409; EC 2.7.11.1]
- CRK (112854202): adapter molecule crk isoform X1 [K04438]
- CRKL (112870314): crk-like protein [K04438]
- AKT2 (112851313): RAC-beta serine/threonine-protein kinase [K04456; EC 2.7.11.1]
- AKT3 (112863208): RAC-gamma serine/threonine-protein kinase [K04456; EC 2.7.11.1]
- RPS6KB1 (112852203): ribosomal protein S6 kinase beta-1 isoform X1 [K04688; EC 2.7.11.1]
- VAV1 (112852876): proto-oncogene vav [K05730]
- VAV2 (112860360): guanine nucleotide exchange factor VAV2 [K05730]
- VAV3 (112864658): guanine nucleotide exchange factor VAV3 [K05730]
- LIMK2 (112870101): LIM domain kinase 2 isoform X1 [K05744; EC 2.7.11.1]
- WAS (112870856): wiskott-Aldrich syndrome protein isoform X1 [K05747]
- WASF2 (112871968): LOW QUALITY PROTEIN: wiskott-Aldrich syndrome protein family member 2 [K05748]
- WASF1 (112862273): wiskott-Aldrich syndrome protein family member 1 [K05753]
- ARPC5 (112857825): actin-related protein 2/3 complex subunit 5 isoform X1 [K05754]
- ARPC5L (112863918): actin-related protein 2/3 complex subunit 5-like protein isoform X1 [K05754]
- ARPC4 (112858569): actin-related protein 2/3 complex subunit 4 [K05755]
- ARPC3 (112870125): actin-related protein 2/3 complex subunit 3 [K05756]
- ARPC1A (112860095): actin-related protein 2/3 complex subunit 1A isoform X1 [K05757]
- ARPC2 (112872185): actin-related protein 2/3 complex subunit 2 [K05758]
- CFL1 (112852178): cofilin-1 [K05765]
- CFL2 (112856087): cofilin-2 [K05765]
- GSN (112859741): gelsolin isoform X1 [K05768]
- SCIN (112866311): LOW QUALITY PROTEIN: adseverin [K05768]
- LYN (112859429): tyrosine-protein kinase Lyn isoform X1 [K05854; EC 2.7.10.2]
- SYK (112868539): tyrosine-protein kinase SYK [K05855; EC 2.7.10.2]
- PLCG2 (112857487): 1-phosphatidylinositol 4,5-bisphosphate phosphodiesterase gamma-2 [K05859; EC 3.1.4.11]
- PRKCD (112852480): protein kinase C delta type [K06068; EC 2.7.11.13]
- WASF3 (112861220): wiskott-Aldrich syndrome protein family member 3 isoform X1 [K06083]
- FCGR3A (112864824): low affinity immunoglobulin gamma Fc region receptor III-like isoform X1 [K06463]
- PTPRC (112857781): receptor-type tyrosine-protein phosphatase C isoform X1 [K06478; EC 3.1.3.48]
- FCGR1A (112872287): high affinity immunoglobulin gamma Fc receptor I isoform X1 [K06498]
- LAT (112857361): linker for activation of T-cells family member 1 isoform X1 [K07362]
- RAC2 (112863355): ras-related C3 botulinum toxin substrate 2 [K07860]
- ARF6 (112855328): ADP-ribosylation factor 6 [K07941]
- NCF1 (112859882): neutrophil cytosol factor 1 [K08011]
- GAB2 (112865916): GRB2-associated-binding protein 2 [K08091]
- HCK (112869543): tyrosine-protein kinase HCK [K08893; EC 2.7.10.2]
- ASAP1 (112859735): Arf-GAP with SH3 domain, ANK repeat and PH domain-containing protein [K12488]
- ASAP3 (112862282): Arf-GAP with SH3 domain, ANK repeat and PH domain-containing protein [K12488]
- ASAP2 (112864385): Arf-GAP with SH3 domain, ANK repeat and PH domain-containing protein [K12488]
- MYO10 (112860421): myosin X [K12559]
- AMPH (112866826): amphiphysin [K12562]
- BIN1 (112867976): amphiphysin [K12562]
- DOCK1 (112854745): dedicator of cytokinesis protein 1 [K13708]
- INPPL1 (112865738): phosphatidylinositol-3,4,5-trisphosphate 5-phosphatase 2 [K15909; EC 3.1.3.86]
- PLA2G4B (112855015): cytosolic phospholipase A2 beta [K16342; EC 3.1.1.4]
- PLA2G4F (112855609): cytosolic phospholipase A2 zeta [K16342; EC 3.1.1.4]
- PLA2G4D (112856065): cytosolic phospholipase A2 delta [K16342; EC 3.1.1.4]
- PLA2G4E (112856246): cytosolic phospholipase A2 epsilon [K16342; EC 3.1.1.4]
- PLA2G4A (112857937): cytosolic phospholipase A2 [K16342; EC 3.1.1.4]
- PLA2G6 (112863372): calcium-independent phospholipase A2 [K16343; EC 3.1.1.4]
- ACTR2 (112869292): actin-related protein 2 isoform X1 [K17260]
- PRKCE (112869711): protein kinase C epsilon type [K18050; EC 2.7.11.13]
- ACTR3B (112866673): actin-related protein 3B [K18584]
- ACTR3 (112871868): actin-related protein 3 [K18584]
- PRKCB (112853117): protein kinase C beta type [K19662; EC 2.7.11.13]
- PRKCG (112850908): protein kinase C gamma type [K19663; EC 2.7.11.13]
- DNM2 (112852271): dynamin 2 [K23484; EC 3.6.5.5]
